A KEGG organism pathway
Organism: Methylovirgula ligni (Prokaryotes > Bacteria > Alphaproteobacteria > Methylovirgula)
The steps and any description are KEGG's general ones. This genome's genes are matched to them by orthology.

## Reaction sequence 1 (genes listed for only part of it)
Step 1: Chorismate <=> 4-Hydroxybenzoate. Reaction R01302. No gene is listed for this step.
Step 2: 4-Hydroxybenzoate + all-trans-Polyprenyl diphosphate => 4-Hydroxy-3-polyprenylbenzoate. all-trans-Polyprenyl diphosphate + 4-Hydroxybenzoate <=> 4-Hydroxy-3-polyprenylbenzoate + Diphosphate (R05000, EC 2.5.1.39). Catalysed by 4-hydroxybenzoate polyprenyltransferase: CWB41_15110.
Step 3: 4-Hydroxy-3-polyprenylbenzoate => 2-Polyprenylphenol. Reaction R04985. No gene is listed for this step.
Step 4: 2-Polyprenylphenol => 2-Polyprenyl-6-hydroxyphenol. Reaction R08768. No gene is listed for this step.
Step 5: 2-Polyprenyl-6-hydroxyphenol => 2-Polyprenyl-6-methoxyphenol. 2-Polyprenyl-6-hydroxyphenol + S-Adenosyl-L-methionine <=> 2-Polyprenyl-6-methoxyphenol + S-Adenosyl-L-homocysteine (R08769, EC 2.1.1.222). Catalysed by 2-polyprenyl-6-hydroxyphenyl methylase / 3-demethylubiquinone-9 3-methyltransferase: CWB41_03635.
Step 6: 2-Polyprenyl-6-methoxyphenol => 2-Methoxy-6-all-trans-polyprenyl-1,4-benzoquinol. 2-Polyprenyl-6-methoxyphenol + Oxygen <=> 2-Methoxy-6-all-trans-polyprenyl-1,4-benzoquinol + H2O (R12658, EC 1.14.13.-). Catalysed by 2-octaprenyl-6-methoxyphenol hydroxylase: CWB41_11410.
Step 7: 2-Methoxy-6-all-trans-polyprenyl-1,4-benzoquinol => 5-Methoxy-2-methyl-3-(all-trans-polyprenyl)benzene-1,4-diol. S-Adenosyl-L-methionine + 2-Methoxy-6-all-trans-polyprenyl-1,4-benzoquinol <=> S-Adenosyl-L-homocysteine + 5-Methoxy-2-methyl-3-(all-trans-polyprenyl)benzene-1,4-diol (R09737, EC 2.1.1.201). Catalysed by demethylmenaquinone methyltransferase / 2-methoxy-6-polyprenyl-1,4-benzoquinol methylase: CWB41_02075.
Step 8: 5-Methoxy-2-methyl-3-(all-trans-polyprenyl)benzene-1,4-diol => 3-Demethylubiquinol. Reaction R12067. No gene is listed for this step.
Step 9: 3-Demethylubiquinol => Ubiquinol. S-Adenosyl-L-methionine + 3-Demethylubiquinol <=> S-Adenosyl-L-homocysteine + Ubiquinol (R12657, EC 2.1.1.64). Catalysed by 2-polyprenyl-6-hydroxyphenyl methylase / 3-demethylubiquinone-9 3-methyltransferase: CWB41_03635.

## Further reactions
  Demethylmenaquinol => Menaquinol. Demethylmenaquinol + S-Adenosyl-L-methionine <=> Menaquinol + S-Adenosyl-L-homocysteine (R09736, EC 2.1.1.163). Catalysed by demethylmenaquinone methyltransferase / 2-methoxy-6-polyprenyl-1,4-benzoquinol methylase: CWB41_02075.
  Phylloquinone => Phylloquinol. Phylloquinone + NADH + H+ <=> Phylloquinol + NAD+ (R03816, EC 1.6.5.2). Catalysed by NAD(P)H dehydrogenase (quinone): CWB41_09740; NAD(P)H dehydrogenase (quinone): CWB41_03415.
  Menaquinone => Menaquinol. Menaquinone + H+ + NADH <=> Menaquinol + NAD+ (R02964, EC 1.6.5.2). Catalysed by NAD(P)H dehydrogenase (quinone): CWB41_09740; NAD(P)H dehydrogenase (quinone): CWB41_03415.
  2-Polyprenyl-6-methoxyphenol + Oxygen <=> 2-Polyprenyl-6-methoxy-1,4-benzoquinone + H2O (R08773, EC 1.14.13.-). Catalysed by 2-octaprenyl-6-methoxyphenol hydroxylase: CWB41_11410.
  2-Polyprenyl-6-methoxy-1,4-benzoquinone + S-Adenosyl-L-methionine <=> 2-Polyprenyl-3-methyl-6-methoxy-1,4-benzoquinone + S-Adenosyl-L-homocysteine (R08774). Catalysed by demethylmenaquinone methyltransferase / 2-methoxy-6-polyprenyl-1,4-benzoquinol methylase: CWB41_02075.

## Compounds on the reference map, across all species
L-Tyrosine; 4-Hydroxybenzoate; p-Coumaroyl-CoA; Chorismate; Geranyl diphosphate; Geranylgeranyl diphosphate; Ubiquinol; trans-Cinnamate; Homogentisate; 4-Coumarate; Menaquinone; Isochorismate; 3-(4-Hydroxyphenyl)pyruvate; Phylloquinone; alpha-Tocopherol; gamma-Tocopherol; 2-Succinylbenzoate; 4-Hydroxybenzoyl-CoA; 2-Succinylbenzoyl-CoA; Phylloquinol; 1,4-Dihydroxy-2-naphthoate; (R)-3-(4-Hydroxyphenyl)lactate; 4-(beta-D-Glucosyloxy)benzoate; all-trans-Nonaprenyl diphosphate; Phytyl diphosphate; 2-Polyprenylphenol; (1R,6R)-6-Hydroxy-2-succinylcyclohexa-2,4-diene-1-carboxylate; Menaquinol; all-trans-Polyprenyl diphosphate; 4-Hydroxy-3-polyprenylbenzoate; Vitamin K1 epoxide; Spirodilactone; Geranylhydroquinone; 2-Phytyl-1,4-naphthoquinone; delta-Tocopherol; beta-Tocopherol; alpha-Tocotrienol; beta-Tocotrienol; gamma-Tocotrienol; delta-Tocotrienol; 1,4-Dihydroxy-2-naphthoyl-CoA; 2-Methyl-6-phytylquinol; 2,3-Dimethyl-5-phytylquinol; 2-Succinyl-5-enolpyruvyl-6-hydroxy-3-cyclohexene-1-carboxylate; Plastoquinol-9; Futalosine; Dehypoxanthine futalosine; Cyclic dehypoxanthine futalosine; 1,4-Dihydroxy-6-naphthoate; Shikonin; 2-Polyprenyl-6-hydroxyphenol; 2-Polyprenyl-6-methoxyphenol; 3,4-Dihydroxy-5-polyprenylbenzoate; 3-Methoxy-4-hydroxy-5-polyprenylbenzoate; 2-Methyl-6-solanyl-1,4-benzoquinol; Geranyl-hydroxybenzoate; 3''-Hydroxy-geranylhydroquinone; Deoxyshikonin; Dihydroechinofuran; Dihydroshikonofuran; Demethylmenaquinol; 2-Methoxy-6-all-trans-polyprenyl-1,4-benzoquinol; 5-Methoxy-2-methyl-3-(all-trans-polyprenyl)benzene-1,4-diol; 2,3-Epoxymenaquinone; 6-Geranylgeranyl-2-methylbenzene-1,4-diol; 6-Geranylgeranyl-2,3-dimethylbenzene-1,4-diol; 3-[(1-Carboxyvinyl)oxy]benzoate; 6-Amino-6-deoxyfutalosine; Demethylphylloquinol; 3-Demethylubiquinol; 2-Carboxy-1,4-naphthoquinone

Name of this pathway: Ubiquinone and other terpenoid-quinone biosynthesis - Methylovirgula ligni
KEGG pathway mlg00130
Class: Metabolism > Metabolism of cofactors and vitamins

Ubiquinone (UQ), also called coenzyme Q, and plastoquinone (PQ) are electron carriers in oxidative phosphorylation and photosynthesis, respectively. The quinoid nucleus of ubiquinone is derived from the shikimate pathway; 4-hydroxybenzoate is directly formed from chorismate in bacteria, while it can be formed from either chorismate or tyrosine in yeast. The following biosynthesis of terpenoid moiety involves reactions of prenylation, decarboxylation, and three hydroxylations alternating with three methylations. The order of these reactions are somewhat different between bacteria and yeast. Phylloquinone (vitamin K1), menaquinone (vitamin K2), and tocopherol (vitamin E) are fat-soluble vitamins. Phylloquinone is a compound present in all photosynthetic plants serving as a cofactor for photosystem I-mediated electron transport. Menaquinone is an obligatory component of the electron-transfer pathway in bacteria.

## Related pathways
  Oxidative phosphorylation; Phenylalanine, tyrosine and tryptophan biosynthesis; Terpenoid backbone biosynthesis
